Organism: Solanum tuberosum
Source: MapMan bin assignment (Mercator4 v7, UniTato)

Genes assigned to this bin (2):
- Soltu.DM.06G007240
- Soltu.DM.09G001550

MapMan bin: Solute transport > carrier-mediated transport > MTCC-type transporter activities > solute transporter
Identifier: 24.2.13.26
Parent bin: Solute transport > carrier-mediated transport > MTCC-type transporter activities
